1,6-anhydro-N-acetylmuramate degradation in Roseinatronobacter bogoriensis subsp. barguzinensis

Class: Amino-sugar metabolism. Proteins placed by automatic annotation (unreviewed entries).

Member: anhydro-N-acetylmuramic acid kinase (EC 2.7.1.170). Genes: anmK (BG454_11605, A0A2K8KJE9)
  1,6-anhydro-N-acetyl-beta-muramate + ATP + H2O = N-acetyl-D-muramate 6-phosphate + ADP + H(+) [RHEA:24952]
